GMP biosynthesis in Flexilinea flocculi

Class: Purine metabolism. Proteins placed by automatic annotation (unreviewed entries).

Sub-pathway: GMP from XMP (L-Gln route)
Step 1 of 1: GMP synthase (glutamine-hydrolyzing) (EC 6.3.5.2). Genes: guaA (ATC1_13602, A0A0S7BV02)
  XMP + L-glutamine + ATP + H2O = GMP + L-glutamate + AMP + diphosphate + 2 H(+) [RHEA:11680]
